Glycosylphosphatidylinositol-anchor biosynthesis in Streptomyces sioyaensis

Class: Glycolipid biosynthesis. Proteins placed by automatic annotation (unreviewed entries).

Other members. Genes: EST54_11985 (A0A4Q1R322)
